SH3PXD2B: predicted functional interactions
Reactome functional interaction network. Organism: Homo sapiens.

SH3PXD2B has a predicted functional interaction (classifier score) with SORT1 (0.90).